MapMan bin: Nucleotide metabolism > purines > catabolism > urate oxidase (UOX)
Species: Petunia axillaris
Database: MapMan bin assignment (PLAZA 5.0)
Identifier: 6.1.5.5
Parent bin: Nucleotide metabolism > purines > catabolism

Genes assigned to this bin (1):
- Peaxi162Scf00725g00522
